L-lysine biosynthesis via AAA pathway in Metallosphaera tengchongensis

Class: Amino-acid biosynthesis. Proteins placed by automatic annotation (unreviewed entries).

Sub-pathway: L-alpha-aminoadipate from 2-oxoglutarate
Step 1 of 5: homocitrate synthase (EC 2.3.3.14). Genes: lysS (GWK48_02435, A0A6N0NRA0)
  acetyl-CoA + 2-oxoglutarate + H2O = (2R)-homocitrate + CoA + H(+) [RHEA:12929]

Sub-pathway: L-lysine from L-alpha-aminoadipate (Thermus route)
Step 2 of 5: [amino-group carrier protein]-L-2-aminoadipate 6-kinase (EC 2.7.2.17); [amino-group carrier protein]-L-glutamate 6-kinase (EC 2.7.2.19). Genes: lysZ (GWK48_06265, A0A6N0NV27)
  [amino-group carrier protein]-C-terminal-N-(1,4-dicarboxybutan-1-yl)-L-glutamine + ATP = [amino-group carrier protein]-C-terminal-N-(1-carboxy-5-phosphooxy-5-oxopentan-1-yl)-L-glutamine + ADP [RHEA:41944]
  [amino-group carrier protein]-C-terminal-gamma-(L-glutamyl)-L-glutamate + ATP = [amino-group carrier protein]-C-terminal-gamma-(5-phospho-L-glutamyl)-L-glutamate + ADP [RHEA:52632]
Step 3 of 5: [amino-group carrier protein]-6-phospho-L-2-aminoadipate reductase (EC 1.2.1.103); [amino-group carrier protein]-5-phospho-L-glutamate reductase (EC 1.2.1.106). Genes: lysY (GWK48_06270, A0A6N0NTE4)
  [amino-group carrier protein]-C-terminal-N-(1-carboxy-5-oxopentan-1-yl)-L-glutamine + phosphate + NADP(+) = [amino-group carrier protein]-C-terminal-N-(1-carboxy-5-phosphooxy-5-oxopentan-1-yl)-L-glutamine + NADPH + H(+) [RHEA:41948]
  [amino-group carrier protein]-C-terminal-gamma-(L-glutamyl-5-semialdehyde)-L-glutamate + phosphate + NADP(+) = [amino-group carrier protein]-C-terminal-gamma-(5-phospho-L-glutamyl)-L-glutamate + NADPH + H(+) [RHEA:52668]
Step 4 of 5: [amino group carrier protein]-gamma-(L-lysyl)-L-glutamate aminotransferase (EC 2.6.1.118); [amino-group carrier protein]-gamma-(L-ornithyl)-L-glutamate aminotransferase (EC 2.6.1.124). Genes: lysJ (GWK48_06245, A0A6N0NY32)
  [amino-group carrier protein]-C-terminal-gamma-(L-lysyl)-L-glutamate + 2-oxoglutarate = [amino-group carrier protein]-C-terminal-N-(1-carboxy-5-oxopentan-1-yl)-L-glutamine + L-glutamate [RHEA:41952]
  [amino-group carrier protein]-C-terminal-gamma-(L-ornithyl)-L-glutamate + 2-oxoglutarate = [amino-group carrier protein]-C-terminal-gamma-(L-glutamyl-5-semialdehyde)-L-glutamate + L-glutamate [RHEA:52672]
Step 5 of 5: [amino group carrier protein]-lysine hydrolase (EC 3.5.1.130); [amino group carrier protein]-ornithine hydrolase (EC 3.5.1.132). Genes: lysK (GWK48_06240, A0A6N0NY50)
  [amino-group carrier protein]-C-terminal-gamma-(L-lysyl)-L-glutamate + H2O = [amino-group carrier protein]-C-terminal-L-glutamate + L-lysine [RHEA:48684]
  [amino-group carrier protein]-C-terminal-gamma-(L-ornithyl)-L-glutamate + H2O = [amino-group carrier protein]-C-terminal-L-glutamate + L-ornithine [RHEA:52676]
